Arsenic uptake and detoxification

Organism: Vigna angularis
Source: Plant Reactome R-VAN-9618218; GO: arsenate ion transmembrane transport (GO:1901684)

Inferred computationally, by protein orthology, from the curated rice pathway; names of forms and residue numbers follow that pathway's proteins.

Part of: Response to heavy metals

Steps (the source gives no order):

1. Arsenite import by aquaporins
Reaction: arsenite(3-) [extracellular region] → arsenite(3-) [cytosol]
Catalyst: Aquaporins [plasma membrane], arsenite transmembrane transporter activity
Where:
  Aquaporins = any of Homologues of NIP1;1, LR48_Vigan02g199200, Homologues of PIP2;4, LR48_Vigan04g256500
  Homologues of NIP1;1 = any of LOC108323733, LOC108323735, LOC108341920
  Homologues of PIP2;4 = any of LR48_Vigan08g150900, LOC108340689, LOC108334185, LOC108340618

2. Arsenite import by NRAMP1
Reaction: arsenite(3-) [extracellular region] → arsenite(3-) [cytosol]
Catalyst: LR48_Vigan04g174600 [plasma membrane], arsenite transmembrane transporter activity

3. Conversion of As(V) to As(III)
Reaction: arsenate + GSH → GSSG + arsenite(3-)
Compartment: cytosol
Catalyst: Homologues of HAC1;1, arsenate reductase (glutaredoxin) activity (EC 1.20.4.1)
Where:
  arsenate = arsenic acid
  GSH = glutathionate(1-)
  GSSG = glutathione disulfide(2-)
  Homologues of HAC1;1 = any of LR48_Vigan01g176000, LOC108321306

4. Sequesteration of As(III)
Reaction: As(III)-PC [cytosol] → As(III)-PC [plant-type vacuole]
Catalyst: LR48_Vigan09g222000 [plant-type vacuole membrane], ATPase-coupled arsenite transmembrane transporter activity (EC 7.3.2.7)
Where:
  As(III)-PC = complex of GSH, arsenite(3-)

Genes (13): LOC108321306, LOC108323733, LOC108323735, LOC108334185, LOC108340618, LOC108340689, LOC108341920, LR48_Vigan01g176000, LR48_Vigan02g199200, LR48_Vigan04g174600, LR48_Vigan04g256500, LR48_Vigan08g150900, LR48_Vigan09g222000